Entner-Doudoroff pathway in Vreelandella nanhaiensis

Class: Carbohydrate metabolism. Proteins placed by automatic annotation (unreviewed entries).

Member: phosphogluconate dehydratase (EC 4.2.1.12). Genes: edd (ELY38_13400, A0A3S0WJJ1)
  6-phospho-D-gluconate = 2-dehydro-3-deoxy-6-phospho-D-gluconate + H2O [RHEA:17277]
